MapMan bin: Chromatin organisation > post-translational histone modification > histone deacetylation
Species: Prasinoderma coloniale
Database: MapMan bin assignment (PLAZA 5.0)
Identifier: 12.3.2
Parent bin: Chromatin organisation > post-translational histone modification
Child terms with annotated genes: Chromatin organisation > post-translational histone modification > histone deacetylation > HD1 histone deacetylase family (12); Chromatin organisation > post-translational histone modification > histone deacetylation > HD2 histone deacetylase (1); Chromatin organisation > post-translational histone modification > histone deacetylation > SIRTUIN histone deacetylase (2)

Chromatin organisation > post-translational histone modification > histone deacetylation > HD1 histone deacetylase family (12):
PRCOL_00000601, PRCOL_00000660, PRCOL_00001278, PRCOL_00001432, PRCOL_00001481, PRCOL_00001547, PRCOL_00002496, PRCOL_00003202, PRCOL_00003492, PRCOL_00004531, PRCOL_00005198, PRCOL_00005844

Chromatin organisation > post-translational histone modification > histone deacetylation > HD2 histone deacetylase (1):
PRCOL_00006920

Chromatin organisation > post-translational histone modification > histone deacetylation > SIRTUIN histone deacetylase (2):
- PRCOL_00001731
- PRCOL_00006128
